A KEGG organism pathway
Organism: Candidatus Malacoplasma girerdii (Prokaryotes > Bacteria > Mycoplasmatota > Malacoplasma)
Derived from the reference map by orthology, which does not show that the pathway is active here.
Only part of this genome's gene assignments is listed here.

Genes
* ptsS (MGM1_5280): phosphate transport system substrate-binding protein [K02040]
* dnaA (MGM1_0010): chromosomal replication initiator protein [K02313]

The pathway described above: Two-component system - Candidatus Malacoplasma girerdii
KEGG pathway mgj02020
Class: Environmental Information Processing > Signal transduction
